(R)-mevalonate biosynthesis in Aureobasidium pullulans EXF-150

Class: Metabolic intermediate biosynthesis. Proteins placed by automatic annotation (unreviewed entries).

Sub-pathway: (R)-mevalonate from acetyl-CoA
Step 3 of 3: hydroxymethylglutaryl-CoA reductase (NADPH) (EC 1.1.1.34). Genes: M438DRAFT_355859 (A0A074YB07)
  (R)-mevalonate + 2 NADP(+) + CoA = (3S)-3-hydroxy-3-methylglutaryl-CoA + 2 NADPH + 2 H(+) [RHEA:15989]
